Organism: Carpinus fangiana
Source: MapMan bin assignment (PLAZA 5.0)

Genes assigned to this bin (4):
Cfa026430, Cfa022818, Cfa024921, Cfa011859

MapMan bin: Coenzyme metabolism > iron-sulfur cluster assembly machinery > mitochondrial ISC system > export machinery > transport protein (ATM)
Identifier: 7.11.2.3.1
Parent bin: Coenzyme metabolism > iron-sulfur cluster assembly machinery > mitochondrial ISC system > export machinery
